# Teichoic acid biosynthesis - Burkholderia metallica
KEGG pathway bmec00552
Organism: Burkholderia metallica (Prokaryotes > Bacteria > Betaproteobacteria > Burkholderia)
Derived from the reference map by orthology, which does not show that the pathway is active here.
Class: Metabolism > Glycan biosynthesis and metabolism

[Reactions]
  di-trans,poly-cis-Undecaprenyl diphosphate => di-trans,poly-cis-Undecaprenyl phosphate. di-trans,poly-cis-Undecaprenyl diphosphate + H2O <=> di-trans,poly-cis-Undecaprenyl phosphate + Orthophosphate (R05627, EC 3.6.1.27). Catalysed by undecaprenyl-diphosphatase: WJ16_04225, WJ16_06295; undecaprenyl-diphosphatase: WJ16_19920.
  UDP-D-glucose + 1,2-Diacyl-sn-glycerol => beta-Glc-DAG. UDP-D-glucose + 1,2-Diacyl-sn-glycerol <=> UDP + beta-Glc-DAG (R12898, EC 2.4.1.315). Catalysed by processive 1,2-diacylglycerol beta-glucosyltransferase: WJ16_30065.
  UDP-D-glucose + beta-Glc-DAG => Glc2-DAG. UDP-D-glucose + beta-Glc-DAG <=> UDP + Glc2-DAG (R12899, EC 2.4.1.315). Catalysed by processive 1,2-diacylglycerol beta-glucosyltransferase: WJ16_30065.
